Lipid metabolism > fatty acid metabolism > fatty acid degradation
Cucumis sativus, MapMan bin assignment (MapMan store resource 536)

Identifier: 5.1.9
Parent bin: Lipid metabolism > fatty acid metabolism
Child terms with annotated genes: Lipid metabolism > fatty acid metabolism > fatty acid degradation > peroxisomal long-chain acyl-CoA synthetase (LACS6/7) (1); Lipid metabolism > fatty acid metabolism > fatty acid degradation > core beta-oxidation (13); Lipid metabolism > fatty acid metabolism > fatty acid degradation > alternative beta-oxidation (2); Lipid metabolism > fatty acid metabolism > fatty acid degradation > alpha-oxidation (4); Lipid metabolism > fatty acid metabolism > fatty acid degradation > auxiliary degradation activities (8); Lipid metabolism > fatty acid metabolism > fatty acid degradation > glyoxylate cycle (7)

Lipid metabolism > fatty acid metabolism > fatty acid degradation > peroxisomal long-chain acyl-CoA synthetase (LACS6/7) (1):
- csav3_3g013480

Lipid metabolism > fatty acid metabolism > fatty acid degradation > core beta-oxidation (13):
csav3_2g002170, csav3_2g011380, csav3_2g034560, csav3_3g011240, csav3_3g028760, csav3_3g033630, csav3_4g004730, csav3_6g022310, csav3_6g023910, csav3_6g023960, csav3_6g024070, csav3_ung137080, csav3_ung144110

Lipid metabolism > fatty acid metabolism > fatty acid degradation > alternative beta-oxidation (2):
- csav3_2g024540
- csav3_3g014880

Lipid metabolism > fatty acid metabolism > fatty acid degradation > alpha-oxidation (4):
- csav3_1g004200
- csav3_3g042120
- csav3_3g042130
- csav3_3g042140

Lipid metabolism > fatty acid metabolism > fatty acid degradation > auxiliary degradation activities (8):
- csav3_3g012350
- csav3_3g012340
- csav3_7g022900
- csav3_5g026420
- csav3_3g012330
- csav3_5g034440
- csav3_4g002910
- csav3_3g012360

Lipid metabolism > fatty acid metabolism > fatty acid degradation > glyoxylate cycle (7):
csav3_7g003590 csav3_6g047510 csav3_1g009520 csav3_3g015070 csav3_6g044520 csav3_6g015630 csav3_2g035120
